Organism: Brassica napus
Source: MapMan bin assignment (PLAZA 5.0)

Genes assigned to this bin (4):
A06p09060 A09p15750 C05p10660 C09p19030

MapMan bin: Carbohydrate metabolism > nucleotide sugar biosynthesis > nucleotide rhamnose biosynthesis > dTDP-rhamnose synthase (NRS-ER)
Identifier: 3.13.6.2
Parent bin: Carbohydrate metabolism > nucleotide sugar biosynthesis > nucleotide rhamnose biosynthesis
